# Pantothenate and CoA biosynthesis - Adlercreutzia hattorii
KEGG pathway ahat00770
Organism: Adlercreutzia hattorii (Prokaryotes > Bacteria > Actinomycetota > Adlercreutzia)
The steps and any description are KEGG's general ones. This genome's genes are matched to them by orthology.
Class: Metabolism > Metabolism of cofactors and vitamins

Coenzyme A biosynthesis, pantothenate => CoA (module M00120, complete in this genome):
Step 1: Pantothenate => D-4'-Phosphopantothenate. ATP + Pantothenate <=> ADP + D-4'-Phosphopantothenate (R03018, EC 2.7.1.33). Catalysed by type III pantothenate kinase: rplC (ADCFC_07300), coaX_2 (ADCFC_13400).
Step 2: D-4'-Phosphopantothenate => (R)-4'-Phosphopantothenoyl-L-cysteine. CTP + D-4'-Phosphopantothenate + L-Cysteine <=> CMP + Diphosphate + (R)-4'-Phosphopantothenoyl-L-cysteine (R04231, EC 6.3.2.5). Catalysed by phosphopantothenoylcysteine decarboxylase / phosphopantothenate---cysteine ligase: ADCFC_21240.
Step 3: (R)-4'-Phosphopantothenoyl-L-cysteine => Pantetheine 4'-phosphate. (R)-4'-Phosphopantothenoyl-L-cysteine <=> Pantetheine 4'-phosphate + CO2 (R03269, EC 4.1.1.36). Catalysed by phosphopantothenoylcysteine decarboxylase / phosphopantothenate---cysteine ligase: ADCFC_21240.
Step 4: Pantetheine 4'-phosphate <=> Dephospho-CoA. ATP + Pantetheine 4'-phosphate <=> Diphosphate + Dephospho-CoA (R03035, EC 2.7.7.3). Catalysed by pantetheine-phosphate adenylyltransferase: ADCFC_13980.
Step 5: Dephospho-CoA => CoA. ATP + Dephospho-CoA <=> ADP + CoA (R00130, EC 2.7.1.24). Catalysed by dephospho-CoA kinase: coaE (ADCFC_17540).

Pantothenate biosynthesis, valine/L-aspartate => pantothenate (module M00119, complete in this genome):
Step 1: L-Valine <=> 3-Methyl-2-oxobutanoic acid. L-Valine + 2-Oxoglutarate <=> 3-Methyl-2-oxobutanoic acid + L-Glutamate (R01214, EC 2.6.1.42). Catalysed by branched-chain amino acid aminotransferase: ADCFC_21570.
Step 2: 3-Methyl-2-oxobutanoic acid => 2-Dehydropantoate. Reaction R01226. No gene is listed for this step.
Step 3: 2-Dehydropantoate <=> (R)-Pantoate. (R)-Pantoate + NADP+ <=> 2-Dehydropantoate + NADPH + H+ (R02472, EC 1.1.1.169). Catalysed by 2-dehydropantoate 2-reductase: b3791 (ADCFC_15370).
Step 4: New starting compound: L-Aspartate => beta-Alanine. L-Aspartate <=> beta-Alanine + CO2 (R00489, EC 4.1.1.11). Catalysed by aspartate 1-decarboxylase: ADCFC_15380.
Step 5: (R)-Pantoate + beta-Alanine => Pantothenate. ATP + (R)-Pantoate + beta-Alanine <=> AMP + Diphosphate + Pantothenate (R02473, EC 6.3.2.1). Catalysed by pantoate--beta-alanine ligase: ADCFC_15390.

Further reactions:
  3-Aminopropanal => beta-Alanine. 3-Aminopropanal + NAD+ + H2O <=> beta-Alanine + NADH + H+ (R00904, EC 1.2.1.3). Catalysed by aldehyde dehydrogenase (NAD+): ADCFC_02520.
  CoA + Apo-[acyl-carrier protein] => Acyl-carrier protein + Adenosine 3',5'-bisphosphate. CoA + Apo-[acyl-carrier protein] <=> Adenosine 3',5'-bisphosphate + Acyl-carrier protein (R01625, EC 2.7.8.7). Catalysed by holo-[acyl-carrier protein] synthase: rsmI (ADCFC_17390).
  Pyruvate => (S)-2-Acetolactate. (S)-2-Acetolactate + CO2 <=> 2 Pyruvate (R00226, EC 2.2.1.6). Catalysed by acetolactate synthase I/II/III large subunit: ilvB (ADCFC_12010); acetolactate synthase I/III small subunit: ADCFC_12020.
  (S)-2-Acetolactate => (R)-2,3-Dihydroxy-3-methylbutanoate. (R)-2,3-Dihydroxy-3-methylbutanoate + NADP+ <=> (S)-2-Acetolactate + NADPH + H+ (R04439, EC 1.1.1.86). Catalysed by ketol-acid reductoisomerase: ilvC (ADCFC_12030).
  (R)-2,3-Dihydroxy-3-methylbutanoate => 3-Methyl-2-oxobutanoic acid. (R)-2,3-Dihydroxy-3-methylbutanoate <=> 3-Methyl-2-oxobutanoic acid + H2O (R04441, EC 4.2.1.9). Catalysed by dihydroxy-acid dehydratase: ilvD (ADCFC_12000).
  Pantetheine => Pantetheine 4'-phosphate. ATP + Pantetheine <=> ADP + Pantetheine 4'-phosphate (R02971, EC 2.7.1.33). Catalysed by type III pantothenate kinase: rplC, coaX_2.
  N-((R)-Pantothenoyl)-L-cysteine => (R)-4'-Phosphopantothenoyl-L-cysteine. ATP + N-((R)-Pantothenoyl)-L-cysteine <=> ADP + (R)-4'-Phosphopantothenoyl-L-cysteine (R04391, EC 2.7.1.33). Catalysed by type III pantothenate kinase: rplC, coaX_2.

Modules complete in this genome:
  Valine/isoleucine biosynthesis, pyruvate => valine / 2-oxobutanoate => isoleucine (M00019)
  Pantothenate biosynthesis, valine/L-aspartate => pantothenate (M00119)
  Coenzyme A biosynthesis, pantothenate => CoA (M00120)
